MapMan bin: Cell wall organisation > hemicellulose > xyloglucan > biosynthesis
Species: Helianthus annuus
Database: MapMan bin assignment (PLAZA 5.0)
Identifier: 21.2.1.1
Parent bin: Cell wall organisation > hemicellulose > xyloglucan
Child terms with annotated genes: Cell wall organisation > hemicellulose > xyloglucan > biosynthesis > 1,4-beta-glucan synthase (CSLC) (6); Cell wall organisation > hemicellulose > xyloglucan > biosynthesis > 1,6-alpha-xylosyltransferase (XXT) (3); Cell wall organisation > hemicellulose > xyloglucan > biosynthesis > 1,2-beta-galactosyltransferase (MUR3) (1); Cell wall organisation > hemicellulose > xyloglucan > biosynthesis > 1,2-alpha-fucosyltransferase (FUT) (2); Cell wall organisation > hemicellulose > xyloglucan > biosynthesis > galacturonosyltransferase (XUT1) (2); Cell wall organisation > hemicellulose > xyloglucan > biosynthesis > galactosyltransferase (XLT2) (3)

Cell wall organisation > hemicellulose > xyloglucan > biosynthesis > 1,4-beta-glucan synthase (CSLC) (6):
HanXRQChr04g0108401, HanXRQChr08g0226351, HanXRQChr09g0266011, HanXRQChr15g0474431, HanXRQChr15g0488371, HanXRQChr17g0548061

Cell wall organisation > hemicellulose > xyloglucan > biosynthesis > 1,6-alpha-xylosyltransferase (XXT) (3):
- HanXRQChr03g0080941
- HanXRQChr16g0502791
- HanXRQChr13g0411291

Cell wall organisation > hemicellulose > xyloglucan > biosynthesis > 1,2-beta-galactosyltransferase (MUR3) (1):
HanXRQChr10g0280211

Cell wall organisation > hemicellulose > xyloglucan > biosynthesis > 1,2-alpha-fucosyltransferase (FUT) (2):
HanXRQChr05g0154991, HanXRQChr15g0490141

Cell wall organisation > hemicellulose > xyloglucan > biosynthesis > galacturonosyltransferase (XUT1) (2):
HanXRQChr07g0187251, HanXRQChr13g0394301

Cell wall organisation > hemicellulose > xyloglucan > biosynthesis > galactosyltransferase (XLT2) (3):
- HanXRQChr07g0206321
- HanXRQChr14g0449671
- HanXRQChr14g0461921
